# Vesicle trafficking > Golgi-ER retrograde trafficking > vesicle tethering > COG tethering complex > component COG3

Organism: Dioscorea dumetorum
Source: MapMan bin assignment (PLAZA 5.0)

Genes assigned to this bin (1):
- DDU440G0002

Identifier: 22.2.3.1.3
Parent bin: Vesicle trafficking > Golgi-ER retrograde trafficking > vesicle tethering > COG tethering complex
